Organism: Tursiops truncatus. Proteins placed by automatic annotation (unreviewed entries).

Sub-pathway: D-glucuronate from myo-inositol
Step 1 of 1: inositol oxygenase (EC 1.13.99.1). Genes: MIOX (A0A6J3S500)
  myo-inositol + O2 = D-glucuronate + H2O + H(+) [RHEA:23696]

Pathway: myo-inositol degradation into D-glucuronate (polyol metabolism) in Tursiops truncatus.
